# Fatty acid elongation - Athene cunicularia (burrowing owl)
KEGG pathway acun00062
Organism: Athene cunicularia (burrowing owl) (Eukaryotes > Animals > Birds > Strigiformes)
Genes are placed on KEGG's reference pathway by orthology. The organism may not use every step.
Only part of this genome's gene assignments is listed here.
Class: Metabolism > Lipid metabolism

Fatty acid elongation in mitochondria (module M00085, complete in this genome):
1) Acyl-CoA + Acetyl-CoA => 3-Oxoacyl-CoA. Acyl-CoA + Acetyl-CoA <=> CoA + 3-Oxoacyl-CoA (R00391, EC 2.3.1.16). Catalysed by acetyl-CoA acyltransferase 2: ACAA2 (113489837); acetyl-CoA acyltransferase: HADHB (113478820).
2) 3-Oxoacyl-CoA <=> (3S)-3-Hydroxyacyl-CoA. (3S)-3-Hydroxyacyl-CoA + NAD+ <=> 3-Oxoacyl-CoA + NADH + H+ (R01778, EC 1.1.1.211, 1.1.1.35). Catalysed by 3-hydroxyacyl-CoA dehydrogenase: HADH (113479674); enoyl-CoA hydratase / long-chain 3-hydroxyacyl-CoA dehydrogenase: HADHA (113478819).
3) (3S)-3-Hydroxyacyl-CoA <=> trans-2,3-Dehydroacyl-CoA. (3S)-3-Hydroxyacyl-CoA <=> trans-2,3-Dehydroacyl-CoA + H2O (R02685, EC 4.2.1.17). Catalysed by enoyl-CoA hydratase / long-chain 3-hydroxyacyl-CoA dehydrogenase: HADHA.
4) trans-2,3-Dehydroacyl-CoA => Acyl-CoA. Acyl-CoA + NADP+ <=> trans-2,3-Dehydroacyl-CoA + NADPH + H+ (R07162, EC 1.3.1.38). Catalysed by mitochondrial enoyl-[acyl-carrier protein] reductase / trans-2-enoyl-CoA reductase: MECR (113488360).
5) From the substrate of step 1: Butanoyl-CoA + Acetyl-CoA => 3-Oxohexanoyl-CoA. Acetyl-CoA + Butanoyl-CoA <=> CoA + 3-Oxohexanoyl-CoA (R01177, EC 2.3.1.16). Catalysed by acetyl-CoA acyltransferase 2: ACAA2; acetyl-CoA acyltransferase: HADHB.
6) 3-Oxohexanoyl-CoA <=> (S)-Hydroxyhexanoyl-CoA. (S)-Hydroxyhexanoyl-CoA + NAD+ <=> 3-Oxohexanoyl-CoA + NADH + H+ (R04748, EC 1.1.1.211, 1.1.1.35). Catalysed by 3-hydroxyacyl-CoA dehydrogenase: HADH; enoyl-CoA hydratase / long-chain 3-hydroxyacyl-CoA dehydrogenase: HADHA.
7) (S)-Hydroxyhexanoyl-CoA <=> trans-Hex-2-enoyl-CoA. (S)-Hydroxyhexanoyl-CoA <=> trans-Hex-2-enoyl-CoA + H2O (R04749, EC 4.2.1.17). Catalysed by enoyl-CoA hydratase / long-chain 3-hydroxyacyl-CoA dehydrogenase: HADHA.
8) trans-Hex-2-enoyl-CoA => Hexanoyl-CoA. trans-Hex-2-enoyl-CoA + NADPH + H+ <=> Hexanoyl-CoA + NADP+ (R06985, EC 1.3.1.38). Catalysed by mitochondrial enoyl-[acyl-carrier protein] reductase / trans-2-enoyl-CoA reductase: MECR.
9) Hexanoyl-CoA + Acetyl-CoA => 3-Oxooctanoyl-CoA. Hexanoyl-CoA + Acetyl-CoA <=> CoA + 3-Oxooctanoyl-CoA (R04747, EC 2.3.1.16). Catalysed by acetyl-CoA acyltransferase 2: ACAA2; acetyl-CoA acyltransferase: HADHB.
10) 3-Oxooctanoyl-CoA <=> (S)-3-Hydroxyoctanoyl-CoA. (S)-3-Hydroxyoctanoyl-CoA + NAD+ <=> 3-Oxooctanoyl-CoA + NADH + H+ (R04745, EC 1.1.1.211, 1.1.1.35). Catalysed by 3-hydroxyacyl-CoA dehydrogenase: HADH; enoyl-CoA hydratase / long-chain 3-hydroxyacyl-CoA dehydrogenase: HADHA.
11) (S)-3-Hydroxyoctanoyl-CoA <=> trans-Oct-2-enoyl-CoA. (S)-3-Hydroxyoctanoyl-CoA <=> trans-Oct-2-enoyl-CoA + H2O (R04746, EC 4.2.1.17). Catalysed by enoyl-CoA hydratase / long-chain 3-hydroxyacyl-CoA dehydrogenase: HADHA.
12) trans-Oct-2-enoyl-CoA => Octanoyl-CoA. Octanoyl-CoA + NADP+ <=> trans-Oct-2-enoyl-CoA + NADPH + H+ (R03776, EC 1.3.1.38). Catalysed by mitochondrial enoyl-[acyl-carrier protein] reductase / trans-2-enoyl-CoA reductase: MECR.
13) Octanoyl-CoA + Acetyl-CoA => 3-Oxodecanoyl-CoA. Octanoyl-CoA + Acetyl-CoA <=> CoA + 3-Oxodecanoyl-CoA (R03778, EC 2.3.1.16). Catalysed by acetyl-CoA acyltransferase 2: ACAA2; acetyl-CoA acyltransferase: HADHB.
14) 3-Oxodecanoyl-CoA <=> (S)-Hydroxydecanoyl-CoA. (S)-Hydroxydecanoyl-CoA + NAD+ <=> 3-Oxodecanoyl-CoA + NADH + H+ (R04743, EC 1.1.1.211, 1.1.1.35). Catalysed by 3-hydroxyacyl-CoA dehydrogenase: HADH; enoyl-CoA hydratase / long-chain 3-hydroxyacyl-CoA dehydrogenase: HADHA.
15) (S)-Hydroxydecanoyl-CoA <=> trans-Dec-2-enoyl-CoA. (S)-Hydroxydecanoyl-CoA <=> trans-Dec-2-enoyl-CoA + H2O (R04744, EC 4.2.1.17). Catalysed by enoyl-CoA hydratase / long-chain 3-hydroxyacyl-CoA dehydrogenase: HADHA.
16) trans-Dec-2-enoyl-CoA => Decanoyl-CoA. Decanoyl-CoA + NADP+ <=> trans-Dec-2-enoyl-CoA + NADPH + H+ (R04753, EC 1.3.1.38). Catalysed by mitochondrial enoyl-[acyl-carrier protein] reductase / trans-2-enoyl-CoA reductase: MECR.
17) Decanoyl-CoA + Acetyl-CoA => 3-Oxododecanoyl-CoA. Decanoyl-CoA + Acetyl-CoA <=> CoA + 3-Oxododecanoyl-CoA (R04742, EC 2.3.1.16). Catalysed by acetyl-CoA acyltransferase 2: ACAA2; acetyl-CoA acyltransferase: HADHB.
18) 3-Oxododecanoyl-CoA <=> (S)-3-Hydroxydodecanoyl-CoA. (S)-3-Hydroxydodecanoyl-CoA + NAD+ <=> 3-Oxododecanoyl-CoA + NADH + H+ (R04741, EC 1.1.1.211, 1.1.1.35). Catalysed by 3-hydroxyacyl-CoA dehydrogenase: HADH; enoyl-CoA hydratase / long-chain 3-hydroxyacyl-CoA dehydrogenase: HADHA.
19) (S)-3-Hydroxydodecanoyl-CoA <=> 2-trans-Dodecenoyl-CoA. (S)-3-Hydroxydodecanoyl-CoA <=> 2-trans-Dodecenoyl-CoA + H2O (R04170, EC 4.2.1.17). Catalysed by enoyl-CoA hydratase / long-chain 3-hydroxyacyl-CoA dehydrogenase: HADHA.
20) 2-trans-Dodecenoyl-CoA => Lauroyl-CoA. Lauroyl-CoA + NADP+ <=> 2-trans-Dodecenoyl-CoA + NADPH + H+ (R03856, EC 1.3.1.38). Catalysed by mitochondrial enoyl-[acyl-carrier protein] reductase / trans-2-enoyl-CoA reductase: MECR.
21) Lauroyl-CoA + Acetyl-CoA => 3-Oxotetradecanoyl-CoA. Lauroyl-CoA + Acetyl-CoA <=> CoA + 3-Oxotetradecanoyl-CoA (R03858, EC 2.3.1.16). Catalysed by acetyl-CoA acyltransferase 2: ACAA2; acetyl-CoA acyltransferase: HADHB.
22) 3-Oxotetradecanoyl-CoA <=> (S)-3-Hydroxytetradecanoyl-CoA. (S)-3-Hydroxytetradecanoyl-CoA + NAD+ <=> 3-Oxotetradecanoyl-CoA + NADH (R04739, EC 1.1.1.211, 1.1.1.35). Catalysed by 3-hydroxyacyl-CoA dehydrogenase: HADH; enoyl-CoA hydratase / long-chain 3-hydroxyacyl-CoA dehydrogenase: HADHA.
23) (S)-3-Hydroxytetradecanoyl-CoA <=> trans-Tetradec-2-enoyl-CoA. (S)-3-Hydroxytetradecanoyl-CoA <=> trans-Tetradec-2-enoyl-CoA + H2O (R04740, EC 4.2.1.17). Catalysed by enoyl-CoA hydratase / long-chain 3-hydroxyacyl-CoA dehydrogenase: HADHA.
24) trans-Tetradec-2-enoyl-CoA => Tetradecanoyl-CoA. Tetradecanoyl-CoA + NADP+ <=> trans-Tetradec-2-enoyl-CoA + NADPH + H+ (R03989, EC 1.3.1.38). Catalysed by mitochondrial enoyl-[acyl-carrier protein] reductase / trans-2-enoyl-CoA reductase: MECR.
25) Tetradecanoyl-CoA + Acetyl-CoA => 3-Oxopalmitoyl-CoA. Tetradecanoyl-CoA + Acetyl-CoA <=> CoA + 3-Oxopalmitoyl-CoA (R03991, EC 2.3.1.16). Catalysed by acetyl-CoA acyltransferase 2: ACAA2; acetyl-CoA acyltransferase: HADHB.
26) 3-Oxopalmitoyl-CoA <=> (S)-3-Hydroxyhexadecanoyl-CoA. (S)-3-Hydroxyhexadecanoyl-CoA + NAD+ <=> 3-Oxopalmitoyl-CoA + NADH + H+ (R04737, EC 1.1.1.211, 1.1.1.35). Catalysed by 3-hydroxyacyl-CoA dehydrogenase: HADH; enoyl-CoA hydratase / long-chain 3-hydroxyacyl-CoA dehydrogenase: HADHA.
27) (S)-3-Hydroxyhexadecanoyl-CoA <=> trans-Hexadec-2-enoyl-CoA. (S)-3-Hydroxyhexadecanoyl-CoA <=> trans-Hexadec-2-enoyl-CoA + H2O (R04738, EC 4.2.1.17). Catalysed by enoyl-CoA hydratase / long-chain 3-hydroxyacyl-CoA dehydrogenase: HADHA.
28) trans-Hexadec-2-enoyl-CoA => Palmitoyl-CoA. Palmitoyl-CoA + NADP+ <=> trans-Hexadec-2-enoyl-CoA + NADPH + H+ (R01278, EC 1.3.1.38). Catalysed by mitochondrial enoyl-[acyl-carrier protein] reductase / trans-2-enoyl-CoA reductase: MECR.

Further reactions:
Palmitoyl-CoA => Hexadecanoic acid. Palmitoyl-CoA + H2O <=> CoA + Hexadecanoic acid (R01274, EC 3.1.2.2, 3.1.2.22). Catalysed by acyl-coenzyme A thioesterase 1/2/4: 113480343; palmitoyl-protein thioesterase: PPT1 (113488227); acyl-coenzyme A thioesterase 7: ACOT7 (113487926).
Malonyl-CoA + Very-long-chain acyl-CoA => Very-long-chain 3-oxoacyl-CoA. Very-long-chain acyl-CoA + Malonyl-CoA <=> Very-long-chain 3-oxoacyl-CoA + CO2 + CoA (R10825, EC 2.3.1.199). Catalysed by elongation of very long chain fatty acids protein 6: ELOVL6 (113479671), 113481649; elongation of very long chain fatty acids protein 2: ELOVL2 (113477006); elongation of very long chain fatty acids protein 5: ELOVL5 (113478094); elongation of very long chain fatty acids protein 1: ELOVL1 (113482593); elongation of very long chain fatty acids protein 4: ELOVL4 (113477647); elongation of very long chain fatty acids protein 7: ELOVL7 (113489903).
Very-long-chain 3-oxoacyl-CoA => Very-long-chain (3R)-3-hydroxyacyl-CoA. Very-long-chain (3R)-3-hydroxyacyl-CoA + NADP+ <=> Very-long-chain 3-oxoacyl-CoA + NADPH + H+ (R10826, EC 1.1.1.330). Catalysed by 17beta-estradiol 17-dehydrogenase / very-long-chain 3-oxoacyl-CoA reductase: HSD17B12 (113481381).
Very-long-chain (3R)-3-hydroxyacyl-CoA => Very-long-chain trans-2,3-dehydroacyl-CoA. Very-long-chain (3R)-3-hydroxyacyl-CoA <=> Very-long-chain trans-2,3-dehydroacyl-CoA + H2O (R10827, EC 4.2.1.134). Catalysed by very-long-chain (3R)-3-hydroxyacyl-CoA dehydratase: HACD1 (113476743), HACD2 (113481992), HACD3 (113483772), HACD4 (113490156).
Very-long-chain trans-2,3-dehydroacyl-CoA => Long-chain acyl-CoA. Very-long-chain acyl-CoA + NADP+ <=> Very-long-chain trans-2,3-dehydroacyl-CoA + NADPH + H+ (R10828, EC 1.3.1.93). Catalysed by very-long-chain enoyl-CoA reductase: TECR (113482866).
Long-chain acyl-CoA => Long-chain fatty acid. Long-chain acyl-CoA + H2O <=> Long-chain fatty acid + CoA (R09450, EC 3.1.2.2). Catalysed by acyl-coenzyme A thioesterase 1/2/4: 113480343; acyl-coenzyme A thioesterase 7: ACOT7.

Modules complete in this genome:
Fatty acid elongation in endoplasmic reticulum (M00415)
Fatty acid elongation in mitochondria (M00085)
